# Amino sugar and nucleotide sugar metabolism - Rickettsia rhipicephali
KEGG pathway rre00520
Organism: Rickettsia rhipicephali (Prokaryotes > Bacteria > Alphaproteobacteria > Rickettsia)
Genes are placed on KEGG's reference pathway by orthology. The organism may not use every step.
Class: Metabolism > Glycan biosynthesis and metabolism

[Reactions]
UDP-N-acetyl-alpha-D-glucosamine => UDP-N-acetyl-3-(1-carboxyvinyl)-D-glucosamine. Phosphoenolpyruvate + UDP-N-acetyl-alpha-D-glucosamine <=> UDP-N-acetyl-3-(1-carboxyvinyl)-D-glucosamine + Orthophosphate (R00660, EC 2.5.1.7). Catalysed by UDP-N-acetylglucosamine 1-carboxyvinyltransferase: MCC_05505.
UDP-N-acetyl-3-(1-carboxyvinyl)-D-glucosamine => UDP-N-acetylmuramate. UDP-N-acetylmuramate + NAD+ <=> UDP-N-acetyl-3-(1-carboxyvinyl)-D-glucosamine + NADH + H+ (R03191, EC 1.3.1.98). Catalysed by UDP-N-acetylmuramate dehydrogenase: murB (MCC_02450).
UDP-N-acetyl-3-(1-carboxyvinyl)-D-glucosamine => UDP-N-acetylmuramate. UDP-N-acetylmuramate + NADP+ <=> UDP-N-acetyl-3-(1-carboxyvinyl)-D-glucosamine + NADPH + H+ (R03192, EC 1.3.1.98). Catalysed by UDP-N-acetylmuramate dehydrogenase: murB.
UDP-glucose => UDP-glucuronate. UDP-glucose + H2O + 2 NAD+ <=> UDP-glucuronate + 2 NADH + 2 H+ (R00286, EC 1.1.1.22). Catalysed by UDPglucose 6-dehydrogenase: MCC_07095.
D-Mannose 6-phosphate <=> D-Mannose 1-phosphate (R01818, EC 5.4.2.8). Catalysed by phosphomannomutase: MCC_04245.
UDP-glucose <=> UDP-alpha-D-galactose (R00291, EC 5.1.3.2). Catalysed by UDP-glucose 4-epimerase: MCC_03140.
